One subsystem of Path2Models BMID000000140665, a genome-scale metabolic model of Clavispora lusitaniae (strain ATCC 42720): 13 reactions and 13 genes.
The model assigns no subsystems; reactions are grouped by the KEGG pathway of their KEGG reaction, so a group may be only a fragment of its pathway. Arrows are two-way because the pipeline did not curate directions.

- H2O + palmitoyl-CoA ⇌ H(+) + palmitate + CoA in the intracellular. Palmitoyl-CoA hydrolase (EC 3.1.2.2, 3.1.2.22), encoded by CLUG_02601 or CLUG_00982 or CLUG_05788. KEGG R01274.
- FAD + (6Z,9Z,12Z,15Z,18Z)-Tetracosapentaenoyl-CoA ⇌ FADH2 + (2E,6Z,9Z,12Z,15Z,18Z)-Tetracosahexa-2,6,9,12,15,18-enoyl-CoA in the intracellular. R07950 (EC 1.3.3.6), encoded by CLUG_00156 or CLUG_00696 or CLUG_00697. KEGG R07950.
- H(+) + malonyl-CoA(5-) + palmitoyl-CoA ⇌ CoA + CO(2) + 3-oxooctadecanoyl-CoA(4-) in the intracellular. R07758 (EC 2.3.1.199), encoded by CLUG_01575 or CLUG_04704. KEGG R07758.
- H(+) + 3-oxooctadecanoyl-CoA(4-) + NADPH ⇌ 3-hydroxyoctadecanoyl-CoA(4-) + NADP(+) in the intracellular. R07759 (EC 1.1.1.-, 1.1.1.211, 1.1.1.330), encoded by CLUG_05344. KEGG R07759.
- H2O + trans-2-octadecenoyl-CoA(4-) ⇌ 3-hydroxyoctadecanoyl-CoA(4-) in the intracellular. R07760 (EC 4.2.1.-, 4.2.1.134, 4.2.1.17, 4.2.1.74), encoded by CLUG_00450. KEGG R07760.
- H(+) + 3-Oxostearoyl-[acp] + NADPH ⇌ 3-Hydroxyoctadecanoyl-[acp] + NADP(+) in the intracellular. R07763 (EC 1.1.1.100), encoded by CLUG_05344. KEGG R07763.
- H2O + (2E)-Octadecenoyl-[acp] ⇌ 3-Hydroxyoctadecanoyl-[acp] in the intracellular. R07764 (EC 4.2.1.134), encoded by CLUG_00450. KEGG R07764.
- H(+) + NADPH + trans-2-octadecenoyl-CoA(4-) ⇌ stearoyl-CoA(4-) + NADP(+) in the intracellular. R07761 (EC 1.3.1.-, 1.3.1.38), encoded by CLUG_00022. KEGG R07761.
- 2 H(+) + 2 ferrocytochrome b5 + stearoyl-CoA(4-) + dioxygen ⇌ 2 ferricytochrome b5 + 2 H2O + oleoyl-CoA(4-) in the intracellular. steroyl-CoA,hydrogen-donor:oxygen oxidoreductase (EC 1.14.19.1), encoded by CLUG_00176. KEGG R02222.
- CO(2) + 3-Oxostearoyl-[acp] + holo-[acyl-carrier protein] ⇌ carboxyacetyl-[acyl-carrier protein] + palmitoyl-[acyl-carrier protein] in the intracellular. R07762 (EC 2.3.1.179, 2.3.1.199, 2.3.1.41), encoded by CLUG_01949 or CLUG_01575 or CLUG_04704. KEGG R07762.
- H(+) + NADH(2-) + (2E)-Octadecenoyl-[acp] ⇌ Octadecanoyl-[acyl-carrier protein] + NAD(+) in the intracellular. R07765 (EC 1.3.1.93), encoded by CLUG_00022. KEGG R07765.
- Oleoyl-[acyl-carrier protein] + 2 H2O + an oxidized electron acceptor ⇌ Octadecanoyl-[acyl-carrier protein] + AH2 + dioxygen in the intracellular. Acyl-[acyl-carrier-protein],hydrogen-donor:oxygen oxidoreductase (EC 1.14.19.2), encoded by CLUG_00176. KEGG R03370.
- FAD + (6Z,9Z,12Z,15Z,18Z,21Z)-Tetracosahexaenoyl-CoA ⇌ FADH2 + (2E,6Z,9Z,12Z,15Z,18Z,21Z)-Tetracosahepta-2,6,9,12,15,18,21-enoyl- CoA in the intracellular. R07934 (EC 1.3.3.6), encoded by CLUG_00156 or CLUG_00696 or CLUG_00697. KEGG R07934.

Genes: CLUG_01949, CLUG_01575, CLUG_04704, CLUG_02601, CLUG_00982, CLUG_05788, CLUG_00156, CLUG_00696, CLUG_00697, CLUG_05344, CLUG_00450, CLUG_00022, CLUG_00176

Subsystem: Biosynthesis of unsaturated fatty acids